5-phospho-alpha-D-ribose 1-diphosphate biosynthesis in Andreesenia angusta

Class: Metabolic intermediate biosynthesis. Proteins placed by automatic annotation (unreviewed entries).

Sub-pathway: 5-phospho-alpha-D-ribose 1-diphosphate from D-ribose 5-phosphate (route I)
Step 1 of 1: ribose-phosphate diphosphokinase (EC 2.7.6.1). Genes: prs_2 (EUAN_17680, A0A1S1V5R9)
  D-ribose 5-phosphate + ATP = 5-phospho-alpha-D-ribose 1-diphosphate + AMP + H(+) [RHEA:15609]
